# RNA processing > RNA modification > pseudouridylation > tRNA pseudouridine synthase (TruB)

Organism: Aquilegia oxysepala
Source: MapMan bin assignment (PLAZA 5.0)

Genes assigned to this bin (1):
- Aqoxy3G01241

Identifier: 16.5.3.2
Parent bin: RNA processing > RNA modification > pseudouridylation
